Regulation of HMOX1 expression and activity

Organism: Xenopus tropicalis
Source: Reactome R-XTR-9707587; GO: cellular response to oxidative stress (GO:0034599)

Inferred computationally, by protein orthology, from the curated human pathway; names of forms and residue numbers follow that pathway's proteins.

Part of: Cytoprotection by HMOX1

PMID: 32849503, 29775961, 29155886, 16601269

Steps (the source gives no order):

Step 1: HMOX1 localizes to the mitochondrion
Equation: HMOX1 dimer [endoplasmic reticulum membrane] → HMOX1 dimer [mitochondrial outer membrane]
Where:
  HMOX1 dimer = complex of 2 HMOX1
PMID: 16672635

Step 2: HMOX1 localizes to the nucleus
Equation: hmox1 [cytosol] → hmox1 [nucleoplasm]
PMID: 17430897

Genes (1): hmox1